Pathway: Acarbose and validamycin biosynthesis - Corynebacterium stationis
KEGG pathway csta00525
Organism: Corynebacterium stationis (Prokaryotes > Bacteria > Actinomycetota > Corynebacterium)
Genes are placed on KEGG's reference pathway by orthology. The organism may not use every step.
Class: Metabolism > Biosynthesis of other secondary metabolites

Reactions:
- D-Glucose 1-phosphate => dTDP-glucose. dTTP + D-Glucose 1-phosphate <=> Diphosphate + dTDP-glucose (R02328, EC 2.7.7.24). Catalysed by glucose-1-phosphate thymidylyltransferase: CSTAT_01770.
- dTDP-glucose => dTDP-4-oxo-6-deoxy-D-glucose. dTDP-glucose <=> dTDP-4-oxo-6-deoxy-D-glucose + H2O (R06513, EC 4.2.1.46). Catalysed by dTDP-glucose 4,6-dehydratase: CSTAT_01780.
